Organism: Flaviflexus salsibiostraticola KCTC 33148, genome GCF_003952265.1 (Actinomycetota); 4 of 9 orthologous groups of one pathway present.

- UbiA, 4-hydroxybenzoate polyprenyltransferase (COG0382; EC 2.5.1.39): EJO69_RS05175 (WP_126039931.1, 295 aa)
  an all-trans-polyprenyl diphosphate + 4-hydroxybenzoate = a 4-hydroxy-3-(all-trans-polyprenyl)benzoate + diphosphate
- UbiH, 2-polyprenyl-6-methoxyphenol hydroxylase (COG0654; EC 1.14.13.240): EJO69_RS09720 (WP_126041388.1, 638 aa)
  a 2-(all-trans-polyprenyl)phenol + NADPH + O2 + H(+) = a 3-(all-trans-polyprenyl)benzene-1,2-diol + NADP(+) + H2O
- AarF, Probable protein kinase of UbiI (COG0661): EJO69_RS10935 (WP_126041778.1, 549 aa)
- UbiG, 2-polyprenyl-6-hydroxyphenol methylase (COG2227; EC 2.1.1.222): EJO69_RS00700 (WP_126037871.1, 197 aa), EJO69_RS08025 (WP_126040836.1, 208 aa)
  a 3-(all-trans-polyprenyl)benzene-1,2-diol + S-adenosyl-L-methionine = a 2-methoxy-6-(all-trans-polyprenyl)phenol + S-adenosyl-L-homocysteine + H(+)
Not found in this genome: UbiC (COG3161), UbiD (COG0043), UbiX (COG0163), COQ7 (COG2941), COQ4 (COG5031)

Pathway or system: Ubiquinone biosynthesis.
